# Peroxisome - Aliivibrio fischeri MJ11
KEGG pathway vfm04146
Organism: Aliivibrio fischeri MJ11 (Prokaryotes > Bacteria > other Gammaproteobacteria > Aliivibrio)
The steps and any description are KEGG's general ones. This genome's genes are matched to them by orthology.
Class: Cellular Processes > Transport and catabolism

## Genes
* VFMJ11_0535: long-chain-fatty-acid--CoA ligase [K01897; EC 6.2.1.3]
* VFMJ11_1834: long-chain-fatty-acid--CoA ligase [K01897; EC 6.2.1.3]
* VFMJ11_2368: long-chain-fatty-acid--CoA ligase [K01897; EC 6.2.1.3]
* VFMJ11_2376: putative long-chain-fatty-acid--CoA ligase family protein [K01897; EC 6.2.1.3]
* VFMJ11_2521: NADH pyrophosphatase [K03426; EC 3.6.1.22]
* VFMJ11_0330: serine--pyruvate aminotransferase [K00830; EC 2.6.1.44, 2.6.1.45, 2.6.1.51]
* VFMJ11_1902: isocitrate dehydrogenase, NADP-dependent [K00031; EC 1.1.1.42]
* VFMJ11_2158: catalase [K03781; EC 1.11.1.6]
* VFMJ11_A0023: catalase [K03781; EC 1.11.1.6]
* sodC_1 (VFMJ11_2160): copper/zinc superoxide dismutase [K04565; EC 1.15.1.1]
* sodC_2 (VFMJ11_A0007): copper/zinc superoxide dismutase [K04565; EC 1.15.1.1]
* VFMJ11_0960: superoxide dismutase (Fe) [K04564; EC 1.15.1.1]
